Organism: Anoxybacillus ayderensis. Proteins placed by automatic annotation (unreviewed entries).

Other members. Genes: efp (JV16_00770, A0A0D0HSJ5)

Pathway: polypeptide chain elongation (protein biosynthesis) in Anoxybacillus ayderensis.
